Organism: Zea mays NC350
Source: MaizeGDB_E2P2_NC350 E2P2 pathway table (computationally predicted pathway/genome database)

Reactions in order:
1. 2 (2E,6E)-farnesyl diphosphate + NAD(P)H + H+ <=> squalene + 2 diphosphate + NAD(P)+ (EC 2.5.1.21)
   enzyme: squalene synthase, encoded by Zm00036ab063250, Zm00036ab218150
2. squalene + dioxygen + a reduced [NADPH-hemoprotein reductase] => (3S)-2,3-epoxy-2,3-dihydrosqualene + H2O + an oxidized [NADPH-hemoprotein reductase] (EC 1.14.14.17)
   enzyme: squalene monooxygenase, encoded by Zm00036ab010060, Zm00036ab410180
3. (3S)-2,3-epoxy-2,3-dihydrosqualene => cycloartenol (EC 5.4.99.8)
   enzyme: cycloartenol synthase, encoded by Zm00036ab090100, Zm00036ab213730, Zm00036ab237600, Zm00036ab270750, Zm00036ab346870, Zm00036ab346880, Zm00036ab346890, Zm00036ab426660
4. cycloartenol + 2 ferrocytochrome b5 + dioxygen + 2 H+ => 4α-hydroxymethyl,4β,14α-dimethyl-9β,19-cyclo-5α-cholest-24-en-3β-ol + 2 ferricytochrome b5 + H2O (EC 1.14.13)
   no enzyme is linked to this step in the database
5. 4α-hydroxymethyl,4β,14α-dimethyl-9β,19-cyclo-5α-cholest-24-en-3β-ol + 2 ferrocytochrome b5 + dioxygen + 2 H+ => 4α-formyl,4β,14α-dimethyl-9β,19-cyclo-5α-cholest-24-en-3β-ol + 2 ferricytochrome b5 + 2 H2O (EC 1.14.13)
   no enzyme is linked to this step in the database
6. 4α-formyl,4β,14α-dimethyl-9β,19-cyclo-5α-cholest-24-en-3β-ol + 2 ferrocytochrome b5 + dioxygen + H+ => 4α-carboxy,4β,14α-dimethyl-9β,19-cyclo-5α-cholest-24-en-3β-ol + 2 ferricytochrome b5 + H2O (EC 1.14.13)
   no enzyme is linked to this step in the database
7. 4α-carboxy,4β,14α-dimethyl-9β,19-cyclo-5α-cholest-24-en-3β-ol + NAD+ => 4α,14α-dimethyl-9β,19-cyclo-5α-cholest-24-en-3-one + NADH + CO2 (EC 1.1.1)
   no enzyme is linked to this step in the database
8. 2 H+ + 2 NADPH + 4α,14α-dimethyl-9β,19-cyclo-5α-cholest-24-en-3-one => 2 NADP+ + 2 4α,14α-dimethyl-9β,19-cyclo-5α-cholest-24-en-3β-ol (EC 1.1.1)
   no enzyme is linked to this step in the database
9. 4α,14α-dimethyl-9β,19-cyclo-5α-cholest-24-en-3β-ol => 4α,14α-dimethyl-5α-cholesta-8,24-dien-3β-ol (EC 5.5.1)
   no enzyme is linked to this step in the database
10. 4α,14α-dimethyl-5α-cholesta-8,24-dien-3β-ol + 3 dioxygen + 3 reduced [NADPH-hemoprotein reductase] => 4α-methyl-5α-cholesta-8,14,24-trien-3β-ol + formate + 4 H2O + 3 oxidized [NADPH-hemoprotein reductase] + H+ (EC 1.14.14.154)
   no enzyme is linked to this step in the database
11. 4α-methyl-5α-cholesta-8,14,24-trien-3β-ol + NADPH + H+ => 4α-methyl-zymosterol + NADP+ (EC 1.3.1)
   no enzyme is linked to this step in the database
12. 4α-methyl-zymosterol <=> 4α-methyl-5α-cholesta-7,24-dien-3β-ol (EC 5.3.3.5)
   no enzyme is linked to this step in the database
13. 4α-methyl-5α-cholesta-7,24-dien-3β-ol + dioxygen + 2 ferrocytochrome b5 + 2 H+ => 4α-hydroxymethyl-5α-cholesta-7,24-dien-3β-ol + 2 ferricytochrome b5 + H2O (EC 1.14.13)
   no enzyme is linked to this step in the database
14. 4α-hydroxymethyl-5α-cholesta-7,24-dien-3β-ol + dioxygen + 2 ferrocytochrome b5 + 2 H+ => 4α-formyl-5α-cholesta-7,24-dien-3β-ol + 2 ferricytochrome b5 + 2 H2O (EC 1.14.13)
   no enzyme is linked to this step in the database
15. 4α-formyl-5α-cholesta-7,24-dien-3β-ol + dioxygen + 2 ferrocytochrome b5 + H+ => 4α-carboxy-5α-cholesta-7,24-dien-3β-ol + 2 ferricytochrome b5 + H2O (EC 1.14.13)
   no enzyme is linked to this step in the database
16. 4α-carboxy-5α-cholesta-7,24-dien-3β-ol + NAD+ => 5α-cholesta-7,24-dien-3-one + NADH + CO2 (EC 1.1.1.eh)
   no enzyme is linked to this step in the database
17. 2 H+ + 2 NADPH + 5α-cholesta-7,24-dien-3-one => 2 NADP+ + 2 5α-cholesta-7,24-dien-3β-ol (EC 1.1.1)
   no enzyme is linked to this step in the database
18. 5α-cholesta-7,24-dien-3β-ol + 2 ferrocytochrome b5 + dioxygen + 2 H+ => 7-dehydrodesmosterol + 2 ferricytochrome b5 + 2 H2O (EC 1.14.19.20)
   enzyme: Delta(7)-sterol 5(6)-desaturase, encoded by Zm00036ab128630, Zm00036ab345870
19. 7-dehydrodesmosterol + NADPH + H+ => desmosterol + NADP+ (EC 1.3.1.21)
   enzyme: 7-dehydrocholesterol reductase, encoded by Zm00036ab246840
20. desmosterol + NADPH + H+ => cholesterol + NADP+ (EC 1.3.1.72)
   enzyme: Delta(24)-sterol reductase, encoded by Zm00036ab196340, Zm00036ab234680

Genes (17): Zm00036ab063250, Zm00036ab218150, Zm00036ab010060, Zm00036ab410180, Zm00036ab090100, Zm00036ab213730, Zm00036ab237600, Zm00036ab270750, Zm00036ab346870, Zm00036ab346880, Zm00036ab346890, Zm00036ab426660, Zm00036ab128630, Zm00036ab345870, Zm00036ab246840, Zm00036ab196340, Zm00036ab234680

The pathway described above is: plant sterol biosynthesis II

Identifier: PWY-6663
Synonyms: cholesterol biosynthesis IV (plants)
Pathway class: Triterpenoid Biosynthesis; Sterol Biosynthesis
Sub-pathways: epoxysqualene biosynthesis
Linked pathways: (2E,6E)-farnesyl diphosphate -> trans, trans-farnesyl diphosphate biosynthesis
Evidence in the reference record: computational

Summary (from the reference record of this pathway):
General Background Sterols are isoprenoid-derived molecules that have essential functions in eukaryotes in general, and in higher plants in particular. In vertebrates cholesterol is by far the major sterol, whereas a mixture of various sterols is present in higher plants: sitosterol (usually predominant), stigmasterol, campesterol, isofucosterol, brassicasterol and cholesterol. Sterols are present in three forms: free sterols (the major form with a free 3β-hydroxyl), steryl esters and steryl glucosides. Free sterols are integral components of the membrane lipid bilayer and thus interact with some molecular species of phosphoglycero(sphingo) lipids. The extent of this interaction plays a functional role in the regulation of membrane fluidity and permeability. Sterols have also been shown to play important roles in embryonic development of vertebrates and the formation of membrane microdomains (rafts), which may constitute signaling centers for multiple pathways [PMID 11278759]. Finally, sterols are precursors of compounds with a high physiological activity such as brassinosteroids, an important class of plant hormones involved in growth and development [PMID 8602526], ecdysteroids in invertebrates [PMID 7791536] and plants, and antheridiol and oogoniols, sexual pheromones of aquatic fungi belonging to the saprolegniale class [PMID 1913877]. In plants: There is evidence that cholesterol is made in small amounts in Arabidopsis [PMID 12215500, 11319028] and pea [PMID 10198111] under normal conditions, though it may be present at higher levels in some members of the Solanaceae family [PMID 15377227, 12692338], such as potato [PMID 12692338]. In Arabidopsis this level rises when upstream enzymatic activities are disrupted [PMID 12215500, 11319028, 15078327, 12100483]. While our knowledge of the major sterol biosynthesis pathway in plants (see plant sterol biosynthesis I) has benefitted greatly from the study of Arabidopsis thaliana and the accumulated intermediates that form when key biosynthetic enzymes are inactivated through mutation, this research has not fully clarified the path of cholesterol biosynthesis in this species. Similar questions remain about the biosynthesis of cholesterol in other plant species. For example, alternative pathways that utilize lanosterol may exist [PMID 19139393]. However, the steps depicted in this pathway involve the same sequence of enzymatic modifications described in plant sterol biosynthesis I and may involve many of the same enzymes.
